# Glycosphingolipid biosynthesis - lacto and neolacto series - Anopheles nili
KEGG pathway anil00601
Organism: Anopheles nili (Eukaryotes > Animals > Insects > Diptera)
The steps and any description are KEGG's general ones. This genome's genes are matched to them by orthology.
Only part of this genome's gene assignments is listed here.
Class: Metabolism > Glycan biosynthesis and metabolism

Reactions
Paragloboside => IV4Gala-nLc4-Cer. UDP-D-galactose + Paragloboside <=> UDP + IV4Gala-nLc4-Cer (R11375, EC 2.4.1.228). Catalysed by lactosylceramide 4-alpha-galactosyltransferase: 128725181.
